Aromatic Compounds Degradation, B Ketoadipate pathway in Legionella maceachernii ATCC 35300
Subsystem of EMBL GEMs Legionella maceachernii ATCC 35300, a genome-scale metabolic model of Legionella maceachernii ATCC 35300. It holds 4 reactions and 1 gene.
The model file names no subsystems; reactions are grouped by the subsystem or pathway that their identifiers have in BiGG, VMH, KEGG or MetaCyc, so a group may be only a fragment of its pathway.

1. 3-oxoadipate enol-lactone hydrolase, EC 3.1.1.24
   H2O + 5-Oxo-4,5-dihydrofuran-2-acetate => H+ + 3-Oxoadipate  (cytosol)
   Genes: WP_058452568.1

2. 3-oxoadipate CoA-transferase, EC 2.8.3.6
   Succinyl-CoA + 3-Oxoadipate => 3-Oxoadipyl-CoA + Succinate  (cytosol)

3. Protocatechuate 3 4 dioxygenase, EC 1.13.11.3
   O2 + 3,4-Dihydroxybenzoate => 2 H+ + Cis,cis-Butadiene-1,2,4-tricarboxylate  (cytosol)

4. MUCCY kt, EC 5.5.1.2
   H+ + Cis,cis-Butadiene-1,2,4-tricarboxylate => 4-Carboxymuconolactone  (cytosol)